Gut microbiome atlas model msp_0791: Folate biosynthesis
Organism: unclassified Oscillibacter (metagenomic species pangenome msp_0791)
5 reactions.
The model file names no subsystems; reactions are grouped by the subsystem or pathway that their identifiers have in BiGG, VMH, KEGG or MetaCyc, so a group may be only a fragment of its pathway.

1. Tetrahydrofolate:L-glutamate gamma-ligase (ADP-forming), EC 6.3.2.17
   ATP + L-Glutamate + Tetrahydrofolate -> ADP + Phosphate + H+ + THF-L-glutamate  (cytosol)

2. 2-Amino-4-hydroxy-6-hydroxymethyl-7,8-dihydropteridine-, EC 2.5.1.15
   ABEE + 2-Amino-4-hydroxy-6-hydroxymethyl-7-8-dihydropteridinediphosphate -> PPi + Dihydropteroate  (cytosol)

3. 7,8-dihydropteroate:L-glutamate ligase (ADP-forming), EC 6.3.2.12, 6.3.2.17
   ATP + L-Glutamate + Dihydropteroate -> ADP + Phosphate + H+ + Dihydrofolate  (cytosol)

4. 2-Amino-4-hydroxy-6-(D-erythro-1,2,3-trihydroxypropyl)-7,8-, EC 4.1.2.25
   Dihydroneopterin <-> Glycolaldehyde + 6-hydroxymethyl dihydropterin  (cytosol)

5. 2-Amino-4-hydroxy-6-hydroxymethyl-7,8-dihydropteridine:4-, EC 2.5.1.15
   ABEE + 6-hydroxymethyl dihydropterin -> H2O + Dihydropteroate  (cytosol)